EMBL GEMs Flavobacterium indicum GPTSA100 9 DSM 17447: Pyruvate metabolism
Organism: Flavobacterium indicum GPTSA100 9 DSM 17447
4 reactions and 3 genes.
The model file names no subsystems; reactions are grouped by the subsystem or pathway that their identifiers have in BiGG, VMH, KEGG or MetaCyc, so a group may be only a fragment of its pathway.

1. Acetate kinase, EC 2.7.2.15
   Acetate + ATP ⇌ Acetyl phosphate + ADP  (cytosol)
   Genes: WP_014389406.1

2. Acetyl-CoA synthetase, EC 6.2.1.1
   Acetate + ATP + CoA → Acetyl-CoA + AMP + Diphosphate  (cytosol)
   Genes: WP_014388464.1

3. Aldose reductase (acetol)
   Acetol + H+ + NADPH → (S)-Propane-1,2-diol + NADP+  (cytosol)

4. (S)-Malate:(acceptor) oxidoreductase, EC 1.1.5.4
   FAD + L-Malate → FADH2 + Oxaloacetate  (cytosol)
   Genes: WP_014388809.1